S-adenosylmethioninamine biosynthesis in Dimorphilus gyrociliatus

Class: Amine and polyamine biosynthesis. Proteins placed by automatic annotation (unreviewed entries).

Sub-pathway: S-adenosylmethioninamine from S-adenosyl-L-methionine
Step 1 of 1: adenosylmethionine decarboxylase (EC 4.1.1.50). Genes: DGYR_LOCUS9428 (A0A7I8W1F0)
  S-adenosyl-L-methionine + H(+) = S-adenosyl 3-(methylsulfanyl)propylamine + CO2 [RHEA:15981]
